Ubiquinone biosynthesis in Aureimonas jatrophae

Class: Cofactor biosynthesis. Proteins placed by automatic annotation (unreviewed entries).

Member: 2-methoxy-6-polyprenyl-1,4-benzoquinol methylase (EC 2.1.1.201); demethylmenaquinone methyltransferase (EC 2.1.1.163). Genes: ubiE (SAMN05192530_105173, A0A1H0IJU8)
  a 2-methoxy-6-(all-trans-polyprenyl)benzene-1,4-diol + S-adenosyl-L-methionine = a 5-methoxy-2-methyl-3-(all-trans-polyprenyl)benzene-1,4-diol + S-adenosyl-L-homocysteine + H(+) [RHEA:28286]
  a 2-demethylmenaquinol + S-adenosyl-L-methionine = a menaquinol + S-adenosyl-L-homocysteine + H(+) [RHEA:42640]
Member: 3-demethylubiquinol 3-O-methyltransferase (EC 2.1.1.64); 2-polyprenyl-6-hydroxyphenol methylase (EC 2.1.1.222). Genes: ubiG (SAMN05192530_10516, A0A1H0I8G8)
  a 3-demethylubiquinol + S-adenosyl-L-methionine = a ubiquinol + S-adenosyl-L-homocysteine + H(+) [RHEA:44380]
  a 3-(all-trans-polyprenyl)benzene-1,2-diol + S-adenosyl-L-methionine = a 2-methoxy-6-(all-trans-polyprenyl)phenol + S-adenosyl-L-homocysteine + H(+) [RHEA:31411]
Other members. Genes: SAMN05192530_105172 (A0A1H0IJT0), SAMN05192530_10710 (A0A1H0JYJ5), SAMN05192530_12011 (A0A1H0NEQ3)
